# Glyoxylate and dicarboxylate metabolism - Rhodococcus gordoniae
KEGG pathway rgor00630
Organism: Rhodococcus gordoniae (Prokaryotes > Bacteria > Actinomycetota > Rhodococcus)
Projected from a reference pathway through KEGG orthologs, so not all of it need apply to this organism.
Class: Metabolism > Carbohydrate metabolism

## Propanoyl-CoA metabolism, propanoyl-CoA => succinyl-CoA (module M00741, complete in this genome)
1) Propanoyl-CoA => (S)-Methylmalonyl-CoA. ATP + Propanoyl-CoA + HCO3- <=> ADP + Orthophosphate + (S)-Methylmalonyl-CoA (R01859, EC 6.4.1.3). Catalysed by acetyl-CoA/propionyl-CoA/long-chain acyl-CoA carboxylase, biotin carboxylase, biotin carboxyl carrier protein: NMQ04_14605; acetyl-CoA/propionyl-CoA carboxylase carboxyl transferase subunit: NMQ04_13095; propionyl-CoA/long-chain acyl-CoA carboxylase carboxyl transferase subunit: NMQ04_14570; acyl-CoA carboxylase epsilon subunit: NMQ04_14575.
2) (S)-Methylmalonyl-CoA => (R)-Methylmalonyl-CoA. (R)-Methylmalonyl-CoA <=> (S)-Methylmalonyl-CoA (R02765, EC 5.1.99.1). Catalysed by methylmalonyl-CoA/ethylmalonyl-CoA epimerase: mce (NMQ04_07525).
3) (R)-Methylmalonyl-CoA <=> Succinyl-CoA (R00833, EC 5.4.99.2). Catalysed by methylmalonyl-CoA mutase: NMQ04_10120, scpA (NMQ04_10125).

## Glyoxylate cycle (module M00012, partly present)
1) Acetyl-CoA + Oxaloacetate <=> Citrate. Citrate + CoA <=> Acetyl-CoA + H2O + Oxaloacetate (R00351, EC 2.3.3.1, 2.3.3.5). Catalysed by citrate synthase: NMQ04_04065, NMQ04_04080; 2-methylcitrate synthase: NMQ04_17080.
2) Citrate <=> cis-Aconitate. Citrate <=> cis-Aconitate + H2O (R01325, EC 4.2.1.3). Catalysed by aconitate hydratase A / 2-methylisocitrate dehydratase: NMQ04_06610, acnA (NMQ04_09985).
3) cis-Aconitate <=> Isocitrate. Isocitrate <=> cis-Aconitate + H2O (R01900, EC 4.2.1.3). Catalysed by aconitate hydratase A / 2-methylisocitrate dehydratase: NMQ04_06610, acnA.
4) Isocitrate => Glyoxylate. Isocitrate <=> Succinate + Glyoxylate (R00479, EC 4.1.3.1). Catalysed by isocitrate/methylisocitrate lyase: aceA (NMQ04_16495).
5) Acetyl-CoA + Glyoxylate <=> (S)-Malate. (S)-Malate + CoA <=> Acetyl-CoA + H2O + Glyoxylate (R00472, EC 2.3.3.9). Catalysed by malate synthase: NMQ04_11500.
6) (S)-Malate <=> Oxaloacetate. Reaction R00342. No gene is listed for this step.

## Further reactions
Acetyl-CoA => Acetoacetyl-CoA. 2 Acetyl-CoA <=> CoA + Acetoacetyl-CoA (R00238, EC 2.3.1.9). Catalysed by acetyl-CoA C-acetyltransferase: NMQ04_01705, NMQ04_02695, NMQ04_02885, NMQ04_04905, NMQ04_07065, NMQ04_07530, NMQ04_18270, NMQ04_19585, NMQ04_20185.
Acetoacetyl-CoA => (R)-3-Hydroxybutanoyl-CoA. (R)-3-Hydroxybutanoyl-CoA + NADP+ <=> Acetoacetyl-CoA + NADPH + H+ (R01977, EC 1.1.1.36). Catalysed by acetoacetyl-CoA reductase: NMQ04_06420.
(2S)-Ethylmalonyl-CoA <=> (2R)-Ethylmalonyl-CoA (R09979, EC 5.1.99.1). Catalysed by methylmalonyl-CoA/ethylmalonyl-CoA epimerase: mce.
2-Phosphoglycolate => Glycolate. 2-Phosphoglycolate + H2O <=> Glycolate + Orthophosphate (R01334, EC 3.1.3.18). Catalysed by phosphoglycolate phosphatase: NMQ04_13035.
Glycolate + Oxygen <=> Glyoxylate + Hydrogen peroxide (R00475, EC 1.1.3.15). Catalysed by glycolate dehydrogenase FAD-linked subunit: NMQ04_14670.
Hydrogen peroxide => Oxygen. 2 Hydrogen peroxide <=> Oxygen + 2 H2O (R00009, EC 1.11.1.6). Catalysed by catalase: NMQ04_00320, NMQ04_01865.
Glycine => L-Serine. 5,10-Methylenetetrahydrofolate + Glycine + H2O <=> Tetrahydrofolate + L-Serine (R00945, EC 2.1.2.1). Catalysed by glycine hydroxymethyltransferase: NMQ04_05350.
Glycine => Ammonia. Glycine + Tetrahydrofolate + NAD+ <=> 5,10-Methylenetetrahydrofolate + Ammonia + CO2 + NADH + H+ (R01221, EC 1.4.1.27). Catalysed by glycine cleavage system P protein (glycine dehydrogenase): gcvP (NMQ04_11515); dihydrolipoyl dehydrogenase: lpdA (NMQ04_16575); glycine cleavage system T protein (aminomethyltransferase): gcvT (NMQ04_12910); glycine cleavage system H protein: gcvH (NMQ04_11540).
Formate <=> CO2. Formate + NAD+ <=> H+ + CO2 + NADH (R00519, EC 1.17.1.9). Catalysed by formate dehydrogenase major subunit: NMQ04_07815; formate dehydrogenase iron-sulfur subunit: NMQ04_07810.
2-Oxoglutarate + Glyoxylate => 2-Hydroxy-3-oxoadipate. 2-Hydroxy-3-oxoadipate + CO2 <=> 2-Oxoglutarate + Glyoxylate (R00474, EC 2.2.1.5). Catalysed by multifunctional 2-oxoglutarate metabolism enzyme: NMQ04_06110.
Glycolate => Glyoxylate. Glycolate + Acceptor <=> Glyoxylate + Reduced acceptor (R00476, EC 1.1.99.14). Catalysed by glycolate dehydrogenase FAD-linked subunit: NMQ04_14670.
L-Glutamate => L-Glutamine. ATP + L-Glutamate + Ammonia <=> ADP + Orthophosphate + L-Glutamine (R00253, EC 6.3.1.2). Catalysed by glutamine synthetase: glnA (NMQ04_12945), glnA (NMQ04_12970), NMQ04_21415, NMQ04_22435.
D-Glycerate => 2-Phospho-D-glycerate. D-Glycerate + ATP <=> 2-Phospho-D-glycerate + ADP (R08572, EC 2.7.1.165). Catalysed by glycerate 2-kinase: NMQ04_06300.
Acetate => Acetyl-CoA. ATP + Acetate + CoA <=> AMP + Diphosphate + Acetyl-CoA (R00235, EC 6.2.1.1). Catalysed by acetyl-CoA synthetase: acs (NMQ04_01990), NMQ04_08530.
N-Formylderivatives => Formate. Formamide + H2O <=> Formate + Ammonia (R00524, EC 3.5.1.49). Catalysed by formamidase: NMQ04_05505.
N-Formylderivatives => Formate. 10-Formyltetrahydrofolate + H2O <=> Formate + Tetrahydrofolate (R00944, EC 3.5.1.10). Catalysed by formyltetrahydrofolate deformylase: purU (NMQ04_16295).

## Compounds on the reference map, across all species
Oxygen; CO2; Ammonia; Pyruvate; Acetyl-CoA; L-Glutamate; 2-Oxoglutarate; Hydrogen peroxide; Acetate; Oxaloacetate; Glycine; Succinate; Glyoxylate; L-Aspartate; Formate; L-Glutamine; L-Serine; Succinyl-CoA; Propanoyl-CoA; Glycerone phosphate; Butanoyl-CoA; (S)-Malate; Citrate; Glycolate; Hydroxypyruvate; 3-Phospho-D-glycerate; Oxalate; D-Glycerate; Glycolaldehyde; Isocitrate; Oxalyl-CoA; Acetoacetyl-CoA; cis-Aconitate; meso-Tartaric acid; 2-Phospho-D-glycerate; (S)-Methylmalonyl-CoA; Formyl-CoA; Crotonoyl-CoA; Pentanoyl-CoA; (R,R)-Tartaric acid; Dihydroxyfumarate; 2-Phosphoglycolate; 4-Hydroxy-2-oxoglutarate; 2-Hydroxy-3-oxopropanoate; D-Ribulose 1,5-bisphosphate; (R)-Methylmalonyl-CoA; Ethylene glycol; Mesaconate; 3-Ethylmalate; 3-Oxalomalate; 3-Propylmalate; Formyl phosphate; 2-Hydroxy-3-oxoadipate; 2-Hydroxy-3-oxosuccinate; trans-2,3-Epoxysuccinate; (R)-3-Hydroxybutanoyl-CoA; L-threo-3-Methylaspartate; L-Malyl-CoA; Iminoaspartate; L-erythro-3-Methylmalyl-CoA; 2-Methylfumaryl-CoA; N-Formylderivatives; (2S)-Ethylmalonyl-CoA; (2S)-Methylsuccinyl-CoA; D-erythro-3-Hydroxyaspartate; (2R)-Ethylmalonyl-CoA; D-Ribulose 1-phosphate

## Modules complete in this genome
Propanoyl-CoA metabolism, propanoyl-CoA => succinyl-CoA (M00741)
Glycine cleavage system (M00621)

## Related pathways
Glycolysis / Gluconeogenesis; Citrate cycle (TCA cycle); Pentose phosphate pathway; Ascorbate and aldarate metabolism; Fatty acid degradation; Purine metabolism; Alanine, aspartate and glutamate metabolism; Glycine, serine and threonine metabolism; Cysteine and methionine metabolism; Pyruvate metabolism; Carbon fixation by Calvin cycle; Vitamin B6 metabolism; Nitrogen metabolism
